Glutathione biosynthesis in Pseudorhodoferax soli

Class: Sulfur metabolism. Proteins placed by automatic annotation (unreviewed entries).

Sub-pathway: glutathione from L-cysteine and L-glutamate
Step 1 of 2: glutamate--cysteine ligase (EC 6.3.2.2). Genes: gshA (DES41_101769, A0A368YDA0)
  L-cysteine + L-glutamate + ATP = gamma-L-glutamyl-L-cysteine + ADP + phosphate + H(+) [RHEA:13285]
Step 2 of 2: glutathione synthase (EC 6.3.2.3). Genes: gshB (DES41_112224, A0A368XCT2)
  gamma-L-glutamyl-L-cysteine + glycine + ATP = glutathione + ADP + phosphate + H(+) [RHEA:13557]
